# Chromatin organisation > post-translational histone modification > histone lysine methylation > class-I histone methyltransferase activities > PRC2 histone methylation complex > associated protein factors > chromatin-silencing modulator (BLI)

Organism: Chenopodium quinoa
Source: MapMan bin assignment (PLAZA 5.0)

Genes assigned to this bin (2):
- AUR62002607
- AUR62030025

Identifier: 12.3.3.2.1.2.3
Parent bin: Chromatin organisation > post-translational histone modification > histone lysine methylation > class-I histone methyltransferase activities > PRC2 histone methylation complex > associated protein factors
